Exchange and demand reactions in Veillonella nakazawae
Subsystem of 2682456.3 (emmamglass/ProbioticsAndWomensHealth), a genome-scale metabolic model of Veillonella nakazawae. It holds 50 reactions.

Boundary reactions, extracellular, both ways: Folate; Mn2+; Deoxycytidine; L-Methionine; Mg; BIOT; L-Phenylalanine; Co2+; Choline; PAN; Citrate; Phosphate; L-Valine; Na+; L-Leucine; Tetrathionate; Riboflavin; Citrulline; Fe2+; Oxaloacetate; Cl-; Nicotinamide; L-Proline; Guanosine; Ca2+; L-Tryptophan; L-Histidine; D-Fructose; Thiamin; Pyridoxol; K+; methymenaquinol 7; H2O; H+; Sulfite; L-Alanine; L-Arginine; L-Asparagine; L-Aspartate; L-Cysteine; L-Glutamine; L-Glutamate; Glycine; L-Isoleucine; L-Lysine; L-Serine; L-Threonine; L-Tyrosine; D-Glucose.

Boundary reactions, cytosol, leaves the system: Biomass.